Organism: Corallococcus macrosporus DSM 14697. Proteins placed by automatic annotation (unreviewed entries).

Sub-pathway: L-threonine from L-aspartate
Step 1 of 5: aspartate kinase (EC 2.7.2.4). Genes: MYMAC_003407 (A0A250JVY0), MYMAC_004768 (A0A250JZ46)
  L-aspartate + ATP = 4-phospho-L-aspartate + ADP [RHEA:23776]
Step 1 of 5: aspartate kinase (EC 2.7.2.4); homoserine dehydrogenase (EC 1.1.1.3). Genes: MYMAC_000993 (A0A250JP21), MYMAC_002250 (A0A250JS39)
  L-aspartate + ATP = 4-phospho-L-aspartate + ADP [RHEA:23776]
  L-homoserine + NAD(+) = L-aspartate 4-semialdehyde + NADH + H(+) [RHEA:15757]
  L-homoserine + NADP(+) = L-aspartate 4-semialdehyde + NADPH + H(+) [RHEA:15761]
Step 4 of 5: homoserine kinase (EC 2.7.1.39). Genes: thrB (MYMAC_002482, A0A250JTR5)
  L-homoserine + ATP = O-phospho-L-homoserine + ADP + H(+) [RHEA:13985]

Not placed at a step:
Other members. Genes: MYMAC_002998 (A0A250JU18)

Pathway: L-threonine biosynthesis (amino-acid biosynthesis) in Corallococcus macrosporus DSM 14697.
